# Nucleotide excision repair - Treponema brennaborense
KEGG pathway tbe03420
Organism: Treponema brennaborense (Prokaryotes > Bacteria > Spirochaetota > Treponema)
Genes are placed on KEGG's reference pathway by orthology. The organism may not use every step.
Only part of this genome's gene assignments is listed here.
Class: Genetic Information Processing > Replication and repair

Nucleotide excision repair (NER) is a mechanism to recognize and repair bulky DNA damage caused by compounds, environmental carcinogens, and exposure to UV-light. In humans hereditary defects in the NER pathway are linked to at least three diseases: xeroderma pigmentosum (XP), Cockayne syndrome (CS), and trichothiodystrophy (TTD). The repair of damaged DNA involves at least 30 polypeptides within two different sub-pathways of NER known as transcription-coupled repair (TCR-NER) and global genome repair (GGR-NER). TCR refers to the expedited repair of lesions located in the actively transcribed strand of genes by RNA polymerase II (RNAP II). In GGR-NER the first step of damage recognition involves XPC-hHR23B complex together with XPE complex (in prokaryotes, uvrAB complex). The following steps of GGR-NER and TCR-NER are similar.

Genes:
  Trebr_1211: DNA ligase [K01972; EC 6.5.1.2]
  Trebr_2076: DNA polymerase I [K02335; EC 2.7.7.7]
  Trebr_0525: UvrD/REP helicase [K03657; EC 5.6.2.4]
  Trebr_1501: UvrD/REP helicase [K03657; EC 5.6.2.4]
  Trebr_0845: UvrABC system protein A [K03701]
  Trebr_1115: UvrABC system protein B [K03702]
  Trebr_1963: UvrABC system protein C [K03703]
  Trebr_1353: transcription-repair coupling factor [K03723; EC 5.6.2.4]
  Trebr_0364: helicase domain-containing protein [K10843; EC 5.6.2.4]
